Target: Ppp1r12a
Organism: Rattus norvegicus (translated from human by orthology)
Evidence: text mining, prediction, high-throughput screens or automatic expansion of pathway diagrams; not curated as such by hand
Identifier: A0A8I5Y8E5

Text-mined or predicted regulation:
1. A6HND0 acts on Ppp1r12a [REACH; PMID 11509551, 17651694]
2. Efs acts on Ppp1r12a [REACH; PMID 26847850, 28749013]
3. F2r acts on Ppp1r12a [REACH, Sparser; PMID 19064814, 22326025]
4. Rps6ka3 acts on Ppp1r12a [REACH, Sparser; PMID 30377223, 31138649]
5. A0A0G2K118 acts on Ppp1r12a [REACH; PMID 15475516]
6. A0A0G2K8L3 acts on Ppp1r12a [REACH, Sparser; PMID 31416392]
7. A0A8I6G4B8 acts on Ppp1r12a [REACH, Sparser; PMID 22516431]
8. Ca2 (Carbonic anhydrase 2) acts on Ppp1r12a [REACH; PMID 19274524]
9. Canx (Calnexin) acts on Ppp1r12a [Sparser; PMID 31138649]
10. Dkk1 acts on Ppp1r12a [REACH; PMID 23168335]
11. Dynll1 (Dynein light chain 1, cytoplasmic) acts on Ppp1r12a [REACH; PMID 18648664]
12. Ins1 (Insulin-1) acts on Ppp1r12a [REACH, Sparser; PMID 22516431]
13. Insr acts on Ppp1r12a [NetworKIN; PMID 17570479]
14. Nos3 acts on Ppp1r12a [Sparser; PMID 28300193]
15. Pgf (Placenta growth factor) acts on Ppp1r12a [REACH; PMID 18032393]
16. Prkca acts on Ppp1r12a [NetworKIN; PMID 17570479]
17. Prkdc acts on Ppp1r12a [NetworKIN; PMID 17570479]
18. Ptgs2 (Prostaglandin G/H synthase 2) acts on Ppp1r12a [REACH; PMID 25575814]
19. Ptk2b (Protein-tyrosine kinase 2-beta) acts on Ppp1r12a [REACH; PMID 25713079]
20. Rps6 (Small ribosomal subunit protein eS6) acts on Ppp1r12a [REACH; PMID 31138649]
21. Rps6ka1 acts on Ppp1r12a [REACH; PMID 31138649]
22. Tfrc acts on Ppp1r12a [REACH, Sparser; PMID 31138649]
23. Tp53 (Cellular tumor antigen p53) acts on Ppp1r12a [REACH; PMID 24343302]
24. Zgpat (Zinc finger CCCH-type with G patch domain-containing protein) acts on Ppp1r12a [Sparser; PMID 25168281]
25. A6HDD5 induces transcription of Ppp1r12a [ExTRI; PMID 23168335]
26. Transcription factors without a cited paper, each regulates transcription of Ppp1r12a: A0A8I5ZMQ8, Egr1, Esr1, Ets1, Fos, Gata2, Prdm14, Spi1 [PAZAR, DoRothEA confidence D]; A0A8I6APA0 [ARACNe-GTEx, ReMap, DoRothEA confidence C]; A6HC66, A6IHU9, A6JL60, Arnt, Gata1, Sox11 [ReMap, DoRothEA confidence D]; A6JIQ4 [ARACNe-GTEx, HOCOMOCO, ReMap, DoRothEA confidence B]; E2f4, Gata3 [HOCOMOCO, PAZAR, DoRothEA confidence C]; Foxa1 [PAZAR, ReMap, DoRothEA confidence B]; Foxp1 [ARACNe-GTEx, PAZAR, ReMap, DoRothEA confidence B]